Purine synthesis in Blautia hydrogenotrophica ERR1022315
Subsystem of AGORA2 Blautia hydrogenotrophica ERR1022315, a genome-scale metabolic model of Blautia hydrogenotrophica ERR1022315, version 2.01. It holds 11 reactions and 10 genes.

1. adenylsuccinate lyase, EC 4.3.2.2
   N6-(1,2-Dicarboxyethyl)-AMP <-> AMP + Fumarate  (cytosol)
   Genes: ERR1022315.contigs.RAST.CDS.1218
   Rhea 16856; KEGG R01083; MetaNetX MNXR95493

2. adenylosuccinate lyase, EC 4.3.2.2
   (S)-2-[5-Amino-1-(5-phospho-D-ribosyl)imidazole-4-carboxamido]succinate <-> 5-Amino-1-(5-Phospho-D-ribosyl)imidazole-4-carboxamide + Fumarate  (cytosol)
   Genes: ERR1022315.contigs.RAST.CDS.1218
   MetaNetX MNXR95494

3. Phosphoribosylaminoimidazolecarboxamide Formyltransferase, EC 2.1.2.3
   10-Formyltetrahydrofolate + 5-Amino-1-(5-Phospho-D-ribosyl)imidazole-4-carboxamide <-> 5-Formamido-1-(5-phospho-D-ribosyl)imidazole-4-carboxamide + 5,6,7,8-Tetrahydrofolate  (cytosol)
   Genes: ERR1022315.contigs.RAST.CDS.1292 and ERR1022315.contigs.RAST.CDS.1292
   Rhea 22195; KEGG R04560; MetaNetX MNXR95639

4. IMP Cyclohydrolase, EC 2.1.2.3, 3.5.4.10
   H2O + IMP <-> 5-Formamido-1-(5-phospho-D-ribosyl)imidazole-4-carboxamide  (cytosol)
   Genes: ERR1022315.contigs.RAST.CDS.1292 and ERR1022315.contigs.RAST.CDS.1292
   Rhea 18448; KEGG R01127; MetaNetX MNXR100783

5. Glutamine Phosphoribosyldiphosphate Amidotransferase, EC 2.4.2.14
   L-glutamine + H2O + 5-Phospho-alpha-D-ribose 1-diphosphate -> L-glutamate + Diphosphate + 5-Phospho-beta-D-ribosylamine  (cytosol)
   Genes: ERR1022315.contigs.RAST.CDS.1229 or ERR1022315.contigs.RAST.CDS.2593
   Rhea 14908; KEGG R01072; MetaNetX MNXR100287

6. phosphoribosylglycinamide synthetase, EC 6.3.4.13
   ATP + Glycine + 5-Phospho-beta-D-ribosylamine -> ADP + N1-(5-Phospho-D-ribosyl)glycinamide + H+ + phosphate  (cytosol)
   Genes: ERR1022315.contigs.RAST.CDS.3119
   MetaNetX MNXR69784

7. phosphoribosylglycinamide formyltransferase, irreversible, EC 2.1.2.2
   10-Formyltetrahydrofolate + N1-(5-Phospho-D-ribosyl)glycinamide -> N2-Formyl-N1-(5-phospho-D-ribosyl)glycinamide + H+ + 5,6,7,8-Tetrahydrofolate  (cytosol)
   Genes: ERR1022315.contigs.RAST.CDS.3118
   MetaNetX MNXR2551

8. Phosphoribosylformylglycinamidine Synthase, EC 6.3.5.3
   ATP + N2-Formyl-N1-(5-phospho-D-ribosyl)glycinamide + L-glutamine + H2O -> ADP + 2-(Formamido)-N1-(5-phospho-D-ribosyl)acetamidine + L-glutamate + H+ + phosphate  (cytosol)
   Genes: ERR1022315.contigs.RAST.CDS.3079 and unknown gene and ERR1022315.contigs.RAST.CDS.3079
   MetaNetX MNXR103165

9. phosphoribosylaminoimidazole synthase, EC 6.3.3.1
   ATP + 2-(Formamido)-N1-(5-phospho-D-ribosyl)acetamidine -> ADP + 5-amino-1-(5-phospho-D-ribosyl)imidazole + 2 H+ + phosphate  (cytosol)
   Genes: ERR1022315.contigs.RAST.CDS.3117
   MetaNetX MNXR103157

10. Phosphoribosylaminoimidazole carboxylase, EC 4.1.1.21
   5-amino-1-(5-phospho-D-ribosyl)imidazole + ATP + Bicarbonate -> 5-amino-1-(5-phospho-D-ribosyl)imidazole-4-carboxylate + ADP + H+ + phosphate  (cytosol)
   Genes: unknown gene and ERR1022315.contigs.RAST.CDS.3116
   MetaNetX MNXR79878

11. phosphoribosylaminoimidazolesuccinocarboxamide synthase, EC 6.3.2.6
   5-amino-1-(5-phospho-D-ribosyl)imidazole-4-carboxylate + L-aspartate + ATP -> (S)-2-[5-Amino-1-(5-phospho-D-ribosyl)imidazole-4-carboxamido]succinate + ADP + H+ + phosphate  (cytosol)
   Genes: ERR1022315.contigs.RAST.CDS.1219
   MetaNetX MNXR103158